# Toluene degradation - Methylocella silvestris
KEGG pathway msl00623
Organism: Methylocella silvestris (Prokaryotes > Bacteria > Alphaproteobacteria > Methylocella)
Genes are placed on KEGG's reference pathway by orthology. The organism may not use every step.
Class: Metabolism > Xenobiotics biodegradation and metabolism

Reactions:
- Benzyl alcohol => Benzaldehyde. Benzyl alcohol + NAD+ <=> Benzaldehyde + NADH + H+ (R01763, EC 1.1.1.90). Catalysed by aryl-alcohol dehydrogenase: Msil_3430.
- 3-Chloro-2-methyldienelactone => 3-Chloro-2-methylmaleylacetate. 3-Chloro-2-methyldienelactone + H2O <=> 3-Chloro-2-methylmaleylacetate (R09220, EC 3.1.1.45). Catalysed by carboxymethylenebutenolidase: Msil_3130, Msil_0943.
- 2-Chloro-5-methyl-cis-dienelactone => 2-Chloro-5-methylmaleylacetate. 2-Chloro-5-methyl-cis-dienelactone + H2O <=> 2-Chloro-5-methylmaleylacetate (R09222, EC 3.1.1.45). Catalysed by carboxymethylenebutenolidase: Msil_3130, Msil_0943.
